Organism: Clostridium pasteurianum DSM 525 = ATCC 6013. Proteins placed by automatic annotation (unreviewed entries).

Sub-pathway: D-glyceraldehyde 3-phosphate and beta-D-fructose 6-phosphate from D-ribose 5-phosphate and D-xylulose 5-phosphate (non-oxidative stage)
Step 2 of 3: transaldolase (EC 2.2.1.2). Genes: tal (CLPA_c08260, A0A0H3IZG9)
  D-sedoheptulose 7-phosphate + D-glyceraldehyde 3-phosphate = D-erythrose 4-phosphate + beta-D-fructose 6-phosphate [RHEA:17053]

Pathway: pentose phosphate pathway (carbohydrate degradation) in Clostridium pasteurianum DSM 525 = ATCC 6013.
